Organism: Methanoculleus sediminis. Proteins placed by automatic annotation (unreviewed entries).

Other members. Genes: SZ63_02315 (A0A0H1R3E2)

Pathway: Fe-Mo cofactor biosynthesis (cofactor biosynthesis) in Methanoculleus sediminis.
